GDP-L-fucose biosynthesis via de novo pathway in Thermotomaculum hydrothermale

Class: Nucleotide-sugar biosynthesis. Proteins placed by automatic annotation (unreviewed entries).

Sub-pathway: GDP-L-fucose from GDP-alpha-D-mannose
Step 2 of 2: GDP-L-fucose synthase (EC 1.1.1.271). Genes: fcl (TTHT_0297, A0A7R6PYF7)
  GDP-beta-L-fucose + NADP(+) = GDP-4-dehydro-alpha-D-rhamnose + NADPH + H(+) [RHEA:18885]
